betulinate biosynthesis

Organism: Eutrema salsugineum
Source: EsalsugineumCyc enzyme list, placed on PMN pathways by enzyme name (computationally predicted pathway/genome database)

Reaction steps:
1. lupeol + NADPH + dioxygen + H+ => betulin + NADP+ + H2O (EC 1.14.13; RXN-13497)
   enzyme: beta-amyrin 28-monooxygenase, encoded by THHALV10027740M.G, THHALV10028112M.G, THHALV10028161M.G
2. betulin + NADPH + H+ + dioxygen => betulinic aldehyde + NADP+ + 2 H2O (EC 1.14.19; RXN-13498)
   enzyme: beta-amyrin 28-monooxygenase, encoded by THHALV10027740M.G, THHALV10028112M.G, THHALV10028161M.G
3. betulinic aldehyde + NADPH + dioxygen => betulinate + NADP+ + H2O (EC 1.14.13; RXN-13499)
   enzyme: beta-amyrin 28-monooxygenase, encoded by THHALV10027740M.G, THHALV10028112M.G, THHALV10028161M.G

Genes (3): THHALV10027740M.G, THHALV10028112M.G, THHALV10028161M.G

Identifier: PWY-7067
Pathway class: Triterpenoid Biosynthesis
Linked pathways: lupeol -> lupeol biosynthesis
Evidence in the reference record: computational

Summary (from the reference record of this pathway):
Betulinate is a hydroxyl pentacyclic triterpenoic acid that occurs naturally in many plants. As many other triterpenoids betulinate (betulinic acid) has been reported to exhibit a variety of pharmacological effects such as cytotoxic activity [PMID 18835348], activation of insulin secretion in pancreatic β-cells [PMID 14733500], anti-human immunodeficiency virus (HIV) activities [PMID 19520182] and antitumor activity [PMID 20075711] by inducing apoptosis in tumor cells [PMID 15802021]. The cyclization of 2,3-oxidosqualene to form lupeol in this pathway is catalyzed by a oxidosqualene cyclase (lupeol synthase) (see lupeol biosynthesis). A microsomal cytochrome P450-dependent oxidase (CYP716A12) catalyzes a series of oxidation reactions at C-28 of the lupeol backbone which results in the formation of betulinate through the intermediates betulin and probably betulinic aldehyde. The multifunctional lupeol 28-oxidase (CYP716A12) was not only able to carry out the three sequential oxidation steps from lupeol towards betulinate but was also found to catalyze the three-step-oxidation of both α-amyrin to form ursolate (acting as α-amyrin 28-oxidase, see ursolate biosynthesis) and β-amyrin to biosynthesize oleanolate (acting as β-amyrin 28-oxidase, see oleanolate biosynthesis) [PMID 22039103]. Besides the multifunctional Medicago lupeol 28-oxidase another cytochrome P450-dependent oxidase (CYP716A15) has been identified in Vitis vinifera through coexpression analysis and shown to catalyze the same series of oxidations on C-28 of the lupeol core structure to form betulinate [PMID 22039103]. Such multifunctional cytochrome P450's functionalizing substrate backbones with a series of oxidative steps have also been reported in the formation of another triterpenoid, i.e. glycyrrhetinate (see glycyrrhetinate biosynthesis) where β-amyrin 11-oxidase (CYP88D6) and 11-oxo-β-amyrin 30-oxidase (CYP72A154) have been shown to carry out a sequential two (on C-11) and three-step substrate oxidation (on C-30), respectively [PMID 18779566] [PMID 22128119].
